Organism: Miscanthus sinensis
Source: MapMan bin assignment (PLAZA 5.0)

Genes assigned to this bin (3):
- Misin03G105700
- Misin04G118200
- MisinT321200

MapMan bin: RNA biosynthesis > DNA-dependent RNA polymerase (Pol) complexes > Pol I-V shared regulatory components > subunit 12
Identifier: 15.1.6.10
Parent bin: RNA biosynthesis > DNA-dependent RNA polymerase (Pol) complexes > Pol I-V shared regulatory components
